# Nucleotide excision repair - Comamonas serinivorans
KEGG pathway cser03420
Organism: Comamonas serinivorans (Prokaryotes > Bacteria > Betaproteobacteria > Comamonas)
Projected from a reference pathway through KEGG orthologs, so not all of it need apply to this organism.
Class: Genetic Information Processing > Replication and repair

[Genes]
- CCO03_14360: transcription-repair coupling factor [K03723; EC 5.6.2.4]
- CCO03_17480: excinuclease ABC subunit A [K03701]
- CCO03_13840: excinuclease ABC subunit B [K03702]
- CCO03_08300: excinuclease ABC subunit C [K03703]
- CCO03_07735: DNA helicase II [K03657; EC 5.6.2.4]
- CCO03_10255: DNA polymerase I [K02335; EC 2.7.7.7]
- ligA (CCO03_13870): DNA ligase (NAD(+)) LigA [K01972; EC 6.5.1.2]
- CCO03_16040: ATP-dependent DNA helicase [K10844; EC 5.6.2.3]
